# Degradation of flavonoids - Nocardia terpenica
KEGG pathway ntp00946
Organism: Nocardia terpenica (Prokaryotes > Bacteria > Actinomycetota > Nocardia)
Projected from a reference pathway through KEGG orthologs, so not all of it need apply to this organism.
Class: Metabolism > Biosynthesis of other secondary metabolites

Reactions:
- Daidzin => Daidzein. Daidzin + H2O <=> Daidzein + beta-D-Glucose (R13051, EC 3.2.1.21). Catalysed by beta-glucosidase: CRH09_16080; beta-glucosidase: CRH09_29390, CRH09_20875, CRH09_34470.
- Genistin => Genistein. Genistin + H2O <=> Genistein + beta-D-Glucose (R13052, EC 3.2.1.21). Catalysed by beta-glucosidase: CRH09_16080; beta-glucosidase: CRH09_29390, CRH09_20875, CRH09_34470.
- Isoquercitrin => Quercetin. Isoquercitrin + H2O <=> Quercetin + beta-D-Glucose (R13065, EC 3.2.1.21). Catalysed by beta-glucosidase: CRH09_16080; beta-glucosidase: CRH09_29390, CRH09_20875, CRH09_34470.
- Naringenin 7-O-beta-D-glucoside => Naringenin. Naringenin 7-O-beta-D-glucoside + H2O <=> Naringenin + beta-D-Glucose (R13081, EC 3.2.1.21). Catalysed by beta-glucosidase: CRH09_16080; beta-glucosidase: CRH09_29390, CRH09_20875, CRH09_34470.
